Visual phototransduction

Organism: Dictyostelium discoideum
Source: Reactome R-DDI-2187338; GO: phototransduction, visible light (GO:0007603)

Inferred computationally, by protein orthology, from the curated human pathway; names of forms and residue numbers follow that pathway's proteins.

Evidence (PubMed): 11340090, 8382952, 22074928, 21111842, 16011460, 21350678, 22074927, 20188572, 15384919, 20430952, 16688755, 22658984

Parent pathway: Sensory Perception
Sub-pathways:
- The canonical retinoid cycle in rods (twilight vision)
- The retinoid cycle in cones (daylight vision)
- The phototransduction cascade

Members (sub-pathways included) (39): DDB_G0273855, DDB_G0274357, DDB_G0274781, DDB_G0278031, DDB_G0293604, Pde4, abcA10, abcA11, abcA2, abcA3, abcA4, abcA5, abcA6, abcA7, abcA9, acgA, cbpJ, cbpK, cbpL, cbpM, dgat2, gbqA, gca, gpaA, gpaB, gpaC, gpaD, gpaE, gpaF, gpaG, gpaH, gpaJ, gpaK, gpaL, metap1, metap2, ncsA, nmt, pde3